A KEGG organism pathway
Organism: Pseudomonas orientalis (Prokaryotes > Bacteria > other Gammaproteobacteria > Pseudomonas)
The steps and any description are KEGG's general ones. This genome's genes are matched to them by orthology.
Only part of this genome's gene assignments is listed here.

[Reactions]
- Chloroacetic acid => Glycolate. Chloroacetic acid + H2O <=> Glycolate + Hydrochloric acid (R05287, EC 3.8.1.2). Catalysed by 2-haloacid dehalogenase: BOP93_07705.

This pathway is Chloroalkane and chloroalkene degradation - Pseudomonas orientalis.
KEGG pathway poi00625
Class: Metabolism > Xenobiotics biodegradation and metabolism
